Clusters of the STRING functional association network
Organism: Felis catus

Mixed, incl. Lymphocyte antigen 6 complex locus protein G6d/G6f, and Alpha-tubulin acetylation: PSORS1C2, VWA7, UNC13D, LYST, LY6G6F, ATAT1, NWD1, PHRF1, OR51I1, LOC101100666, LOC101100413, LY6G6D, SAPCD1, TMEM132C, OR1Q1
Mixed, incl. NACHT domain, and Zinc finger, PHD-finger: NWD1, PHRF1, OR51I1, LOC101100666, OR1Q1
Mixed, incl. Lymphocyte antigen 6 complex locus protein G6d/G6f, and Alpha-tubulin acetylation: PSORS1C2, VWA7, LY6G6F, ATAT1, LY6G6D, SAPCD1
Mixed, incl. Otolith mineralization, and Regulation of inhibitory synapse assembly: ADAMTS5, HHLA1, OC90, CBLN1, TMEM132B
Ion transport by P-type ATPases, and CDC50/LEM3 family: ATP8A2, FKBP9, ATP10B, PLN, ZNF746, ATP2B1, ATP9B, ATP1B1, MIB1, FXYD6, ZFP64, ATP11C, ATP1A3, ATP8B1, ATP13A1, ATP1B3, LOC101098325, ATP2A2, TMEM30A, ATP9A, BGN, ATP8B4, ATP1A1, ATP2C1, DOP1A, ATP11A, ATP2C2, ZMYM4, TMEM30B, ATP8A1, ATP2A1, FXYD5, ATP11B, ATP1B4, MON2, ENSFCAP00000046742, FXYD4, ATP2A3, FXYD3, NHS, SGSM3, FXYD7, FXYD1, HRC, LOC101086263, ATP1B2, LOC101096779, ATP1A4, FXYD2
Ion transport by P-type ATPases: ATP8A2, ATP10B, PLN, ATP2B1, ATP9B, ATP1B1, FXYD6, ZFP64, ATP11C, ATP1A3, ATP8B1, ATP1B3, LOC101098325, ATP2A2, TMEM30A, ATP9A, BGN, ATP8B4, ATP1A1, ATP2C1, DOP1A, ATP11A, ATP2C2, TMEM30B, ATP8A1, ATP2A1, FXYD5, ATP11B, ATP1B4, MON2, ENSFCAP00000046742, FXYD4, ATP2A3, FXYD3, FXYD7, FXYD1, HRC, LOC101086263, ATP1B2, LOC101096779, ATP1A4, FXYD2
Cation-transporting P-type ATPase, C-terminal, and ATP1G1/PLM/MAT8 family: PLN, ATP2B1, ATP1B1, FXYD6, ATP1A3, ATP1B3, ATP2A2, BGN, ATP1A1, ATP2C1, ATP2C2, ATP2A1, FXYD5, ATP1B4, ENSFCAP00000046742, FXYD4, ATP2A3, FXYD3, FXYD7, FXYD1, HRC, ATP1B2, ATP1A4, FXYD2
ATP1G1/PLM/MAT8 family, and Sodium:potassium-exchanging ATPase complex: ATP1B1, FXYD6, ATP1A3, ATP1B3, ATP1A1, FXYD5, ATP1B4, ENSFCAP00000046742, FXYD4, FXYD3, FXYD7, FXYD1, ATP1B2, ATP1A4, FXYD2
Sodium:potassium-exchanging ATPase complex, and Ion-transport regulator, FXYD motif: ATP1B1, FXYD6, ATP1A3, ATP1B3, ATP1A1, ATP1B4, FXYD4, ATP1B2, ATP1A4, FXYD2
Sodium:potassium-exchanging ATPase complex, and P-type sodium transporter activity: ATP1B1, ATP1B3, ATP1A1, ATP1A4, FXYD2
Mixed, incl. PR-DUB complex, and Methyl-CpG-binding domain protein 5/6: FOXK2, ASXL2, BAP1, MBD6, ASXL3, CCDC90B, ZBBX, ANKRD42, MBD5, KDM1B
P-type ATPase, subfamily IIA, SERCA-type, and Regulation of the force of heart contraction by cardiac conduction: PLN, ATP2A2, ATP2A1, ATP2A3, HRC
PR-DUB complex, and Methyl-CpG-binding domain protein 5/6: FOXK2, ASXL2, BAP1, MBD5, KDM1B
P-type ATPase, C-terminal, and CDC50/LEM3 family: ATP8A2, ATP10B, ATP9B, ZFP64, ATP11C, ATP8B1, LOC101098325, TMEM30A, ATP9A, ATP8B4, DOP1A, ATP11A, TMEM30B, ATP8A1, ATP11B, MON2, LOC101096779
ATPase-coupled intramembrane lipid transporter activity: ATP8A2, ATP10B, ATP11C, ATP8B1, LOC101098325, TMEM30A, ATP8B4, ATP11A, TMEM30B, ATP8A1, ATP11B, LOC101096779
Aminophospholipid transport, and CDC50/LEM3 family: TMEM30A, ATP8B4, ATP11A, TMEM30B, ATP8A1, ATP11B
Mixed, incl. Protein dopey, and Cytoskeletal regulatory protein binding: ATP9B, ZFP64, ATP9A, DOP1A, MON2
NMS complex: SPC25, NDC80, SPC24, NUF2, ZWINT
Mixed, incl. Mind bomb, SH3 repeat domain, and Transmembrane protein dislocase activity: FKBP9, ZNF746, MIB1, ATP13A1, ZMYM4, NHS, SGSM3
Mixed, incl. Golgi 4-transmembrane spanning transporter, and Face morphogenesis: BOD1L1, NUCB1, RNFT1, AMZ1, RAPGEFL1, ADGRE3, CSRNP1, LAPTM5, CCDC174, LAPTM4B, IGSF6, KNOP1, ANKRD11, ATP8B2, LAPTM4A-2, ARID5A, TNS3, GPRIN1, ALPK3
Mixed, incl. Golgi 4-transmembrane spanning transporter, and Nucleobindin: BOD1L1, NUCB1, RNFT1, AMZ1, RAPGEFL1, LAPTM5, CCDC174, LAPTM4B, ANKRD11, ATP8B2, LAPTM4A-2, TNS3, GPRIN1, ALPK3
Mixed, incl. Nucleobindin, and Peptidase family M54: NUCB1, RNFT1, AMZ1, RAPGEFL1, GPRIN1
Mixed, incl. COMPASS (Complex proteins associated with Set1p) component shg1, and Tensin-like, SH2 domain: BOD1L1, CCDC174, ANKRD11, ATP8B2, TNS3, ALPK3
Mixed, incl. ARID/BRIGHT DNA binding domain, and Small acidic protein-like domain: ADGRE3, CSRNP1, IGSF6, KNOP1, ARID5A
Mixed, incl. Lipid-binding serum glycoprotein, N-terminal, and Putative transmembrane protein: SPATA24, DNAJC18, SH3PXD2A, RHBDD3, OR4S1, LETM2, BPIFB6, BPIFB3, BPIFB4, FAM13B, LOC101099199, SMIM33, REEP6, OR5AS1, BPIFA3, TMEM192, FAM118A, PAIP2, RARRES1, AGBL2, CLPSL2, PROB1, TMEM39A, PKD2L2, ATP10A, TMEM39B, LOC105260421
Mixed, incl. Putative transmembrane protein, and Protein FAM118: SPATA24, DNAJC18, SH3PXD2A, RHBDD3, LETM2, FAM13B, SMIM33, REEP6, FAM118A, PAIP2, PROB1, TMEM39A, PKD2L2, ATP10A, TMEM39B
Mixed, incl. SH3PXD2, PX domain, and Protein FAM13: SPATA24, SH3PXD2A, FAM13B, PKD2L2, ATP10A
Mixed, incl. Protein FAM118, and Domain of unknown function (DUF1977): DNAJC18, RHBDD3, LETM2, REEP6, FAM118A
Mixed, incl. Lipid-binding serum glycoprotein, N-terminal, and Colipase-like: BPIFB6, BPIFB3, BPIFB4, LOC101099199, BPIFA3, TMEM192, RARRES1, AGBL2, CLPSL2, LOC105260421
Mixed, incl. Colipase-like, and LBP / BPI / CETP family, N-terminal domain: BPIFB6, LOC101099199, BPIFA3, CLPSL2, LOC105260421
Mixed, incl. Ribosome associated membrane protein RAMP4, and FAM227 Protein: CLSTN2, KIFC3, TMEM204, LOC111559101, FAM227B, SERP1, VXN, RNF144A, SERP2, NOL4L, FAM49A, ENSFCAP00000060768, ATP8B3, LRRIQ3, CELA1
Mixed, incl. Ribosome associated membrane protein RAMP4, and FAM227 Protein: FAM227B, SERP1, SERP2, FAM49A, ENSFCAP00000060768, LRRIQ3, CELA1
Mixed, incl. Nucleolar protein 4 family, and Calsyntenin: CLSTN2, KIFC3, TMEM204, VXN, RNF144A, NOL4L, ATP8B3
Linker histone H1/H5, domain H15, and Non-sequence-specific DNA binding, bending: H1-2, HMGB2, H1-6, H1-3, TMEM232, M3X2M0_FELCA, H1-0, RAG2, H1-10, H1-8, H1-4, HMGB1
Mixed, incl. In StAR and phosphatidylcholine transfer protein, and Major sperm protein (MSP) domain: DMAC2, TTC22, MOSPD1, MOSPD3, STARD3NL, VAPB, ICAM5, MINDY4, STAR, OSBP, PDZD8, ACBD3, VAPA, TXNDC16, MOSPD2, CIDEB, AASS, GPR89A, FAM228B, STARD7, LOC101092501, ENSFCAP00000026523, LOC109498222, SPTY2D1, EBPL, PIRT, STARD4, RMDN3, NKX3-2, ANO10, SPATS2L, SLC25A12, ENSFCAP00000040993, ZFYVE27, DUS4L, STARD6, PCTP, ADGRL4, STXBP4, HLF, NIPAL2, PLEK2, STARD5, STARD3, CREM, OSBPL1A, OSBPL5, RMDN2, STARD10, ENSFCAP00000060571, STARD9, STARD13, STARD8
Mixed, incl. In StAR and phosphatidylcholine transfer protein, and Major sperm protein (MSP) domain: DMAC2, MOSPD3, STARD3NL, VAPB, ICAM5, STAR, OSBP, PDZD8, ACBD3, VAPA, TXNDC16, MOSPD2, AASS, GPR89A, STARD7, LOC101092501, PIRT, STARD4, RMDN3, ANO10, SLC25A12, ENSFCAP00000040993, ZFYVE27, DUS4L, STARD6, PCTP, STXBP4, HLF, NIPAL2, PLEK2, STARD5, STARD3, OSBPL1A, OSBPL5, RMDN2, STARD10, ENSFCAP00000060571, STARD9, STARD13, STARD8
Mixed, incl. Endoplasmic reticulum-endosome membrane contact site, and FFAT motif binding: DMAC2, MOSPD3, STARD3NL, VAPB, ICAM5, STAR, OSBP, PDZD8, ACBD3, VAPA, MOSPD2, AASS, GPR89A, LOC101092501, RMDN3, SLC25A12, ZFYVE27, DUS4L, PLEK2, STARD3, OSBPL1A, OSBPL5, RMDN2, ENSFCAP00000060571
Mixed, incl. Endoplasmic reticulum-endosome membrane contact site, and FFAT motif binding: MOSPD3, STARD3NL, VAPB, STAR, PDZD8, VAPA, MOSPD2, GPR89A, LOC101092501, RMDN3, ZFYVE27, DUS4L, STARD3, OSBPL1A, OSBPL5, RMDN2, ENSFCAP00000060571
Endoplasmic reticulum-endosome membrane contact site, and FFAT motif binding: MOSPD3, STARD3NL, VAPB, STAR, PDZD8, VAPA, MOSPD2, ZFYVE27, STARD3, OSBPL1A, ENSFCAP00000060571
Vesicle-associated membrane-protein-associated protein, and Cholesterol-capturing domain: VAPB, PDZD8, VAPA, ZFYVE27, STARD3
